Sulfur metabolism in Robbsia andropogonis ICMP2807
Subsystem of EMBL GEMs Robbsia andropogonis ICMP2807, a genome-scale metabolic model of Robbsia andropogonis ICMP2807. It holds 4 reactions and 3 genes.
The model file names no subsystems; reactions are grouped by the subsystem or pathway that their identifiers have in BiGG, VMH, KEGG or MetaCyc, so a group may be only a fragment of its pathway.

1. Adenosine 5'-phosphosulfate reductase;, EC 1.8.4.10
   Adenosine 5'-phosphosulfate + Reduced thioredoxin → AMP + 2 H+ + Sulfite + Oxidized thioredoxin  (cytosol)
   Genes: WP_046151960.1

2. Thiosulfate Reductase, EC 2.8.1.3
   2 Reduced glutathione + Thiosulfate ⇌ Oxidized glutathione + Hydrogen sulfide + Sulfite  (cytosol)

3. FMNH2 dependent monooxygenase
   Reduced FMN + O2 + Taurine → Aminoacetaldehyde + FMN + H+ + H2O + Sulfite  (cytosol)
   Genes: ssuD [WP_046152057_1]

4. Aminoacetaldehyde oxidation
   Aminoacetaldehyde + H2O + NAD+ → Glycine + 2 H+ + NADH  (cytosol)
   Genes: adh [WP_046151847_1]